A KEGG organism pathway
Organism: Deinococcus soli (ex Cha et al. 2016) (Prokaryotes > Bacteria > Deinococcota > Deinococcus)
Projected from a reference pathway through KEGG orthologs, so not all of it need apply to this organism.
Only part of this genome's gene assignments is listed here.

Interactions and regulation (reference wiring, genes placed by orthology):
- SY84_01345 [MMAB] activates Cob(II)alamin by binding.
- Cobamide coenzyme activates SY84_13800 [MUT].

Genes:
- metH (SY84_15330): B12-dependent methionine synthase [K00548; EC 2.1.1.13]
- SY84_01345: cob(I)yrinic acid a c-diamide adenosyltransferase [K00798; EC 2.5.1.17]
- SY84_13800: methylmalonyl-CoA mutase [K01847; EC 5.4.99.2]

Name of this pathway: Cobalamin transport and metabolism - Deinococcus soli (ex Cha et al. 2016)
KEGG pathway dch04980
Class: Organismal Systems > Digestive system
